Tetrahydrofolate interconversion in Carboxydocella thermautotrophica DSM 16521

Class: One-carbon metabolism. Proteins placed by automatic annotation (unreviewed entries).

Member: glycine hydroxymethyltransferase (EC 2.1.2.1). Genes: glyA (SAMN02745885_02111, A0A1T4RHP8)
  (6R)-5,10-methylene-5,6,7,8-tetrahydrofolate + glycine + H2O = (6S)-5,6,7,8-tetrahydrofolate + L-serine [RHEA:15481]
Member: methylenetetrahydrofolate reductase (NADH) (EC 1.5.1.54); methylenetetrahydrofolate reductase [NAD(P)H] (EC 1.5.1.20). Genes: SAMN02745885_00184 (A0A1T4LJH6), SAMN02745885_00425 (A0A1T4M4I0), SAMN02745885_00811 (A0A1T4N5U0), SAMN02745885_01774 (A0A1T4QS60)
  (6S)-5-methyl-5,6,7,8-tetrahydrofolate + NAD(+) = (6R)-5,10-methylene-5,6,7,8-tetrahydrofolate + NADH + H(+) [RHEA:19821]
Member: formate--tetrahydrofolate ligase (EC 6.3.4.3). Genes: fhs (SAMN02745885_02168, A0A1T4RKG8)
  (6S)-5,6,7,8-tetrahydrofolate + formate + ATP = (6R)-10-formyltetrahydrofolate + ADP + phosphate [RHEA:20221]
Member: methylenetetrahydrofolate dehydrogenase (NADP(+)) (EC 1.5.1.5); methenyltetrahydrofolate cyclohydrolase (EC 3.5.4.9). Genes: folD (SAMN02745885_00907, A0A1T4NHI6)
  (6R)-5,10-methylene-5,6,7,8-tetrahydrofolate + NADP(+) = (6R)-5,10-methenyltetrahydrofolate + NADPH [RHEA:22812]
  (6R)-5,10-methenyltetrahydrofolate + H2O = (6R)-10-formyltetrahydrofolate + H(+) [RHEA:23700]
